Organism: Prosthecodimorpha hirschii. Proteins placed by automatic annotation (unreviewed entries).

Member: glucose-1-phosphate adenylyltransferase (EC 2.7.7.27). Genes: glgC (ABB55_12150, A0A0P6VQS5)
  alpha-D-glucose 1-phosphate + ATP + H(+) = ADP-alpha-D-glucose + diphosphate [RHEA:12120]
Member: starch synthase (EC 2.4.1.21). Genes: glgA (ABB55_12145, A0A0P6VLJ0)
  [(1->4)-alpha-D-glucosyl](n) + ADP-alpha-D-glucose = [(1->4)-alpha-D-glucosyl](n+1) + ADP + H(+) [RHEA:18189]
Other members. Genes: glgB (ABB55_12155, A0A0N8GEZ2)

Pathway: glycogen biosynthesis (glycan biosynthesis) in Prosthecodimorpha hirschii.
